# Phytohormone action > ethylene > perception and signal transduction

Organism: Musa acuminata
Source: MapMan bin assignment (PLAZA 5.0)

Phytohormone action > ethylene > perception and signal transduction > receptor protein (ETR/ERS) (8):
Ma11_g02040, Ma05_g00120, Ma05_g23710, Ma11_g16580, Ma06_g35320, Ma08_g12900, Ma11_g18980, Ma03_g14190

Phytohormone action > ethylene > perception and signal transduction > receptor regulatory factor (RTE/RTH) (2):
Ma04_g08810, Ma02_g19360

Phytohormone action > ethylene > perception and signal transduction > receptor regulatory factor (TRP1) (1):
Ma02_g03990

Phytohormone action > ethylene > perception and signal transduction > signal modulator (ARGOS) (2):
Ma02_g22730, Ma06_g08590

Phytohormone action > ethylene > perception and signal transduction > signal transducer EIN2 kinase (CTR1) (2):
Ma11_g13050, Ma11_g13160

Phytohormone action > ethylene > perception and signal transduction > signal transducer (EIN2) (3):
Ma06_g32860, Ma07_g01290, Ma09_g09950

Phytohormone action > ethylene > perception and signal transduction > EIN2-stabilizing factor (MHZ3) (2):
Ma01_g08870 Ma01_g18570

Phytohormone action > ethylene > perception and signal transduction > signal transducer (EIN3/EIL) (18):
Ma02_g13450, Ma03_g09300, Ma03_g10900, Ma05_g30040, Ma06_g00860, Ma06_g17470, Ma06_g25860, Ma06_g33860, Ma07_g17960, Ma07_g17970, Ma07_g23150, Ma08_g22320, Ma08_g26350, Ma09_g16910, Ma09_g28310, Ma10_g12970, Ma10_g30400, Ma11_g23440

Phytohormone action > ethylene > perception and signal transduction > EIN3-substrate-adaptor of SCF ubiquitin protein ligase complex (EBF) (8):
Ma04_g37200, Ma03_g12220, Ma01_g11960, Ma09_g29140, Ma02_g17690, Ma07_g18840, Ma06_g06840, Ma10_g26870

Identifier: 11.5.2
Parent bin: Phytohormone action > ethylene
Child terms with annotated genes: Phytohormone action > ethylene > perception and signal transduction > receptor protein (ETR/ERS) (8); Phytohormone action > ethylene > perception and signal transduction > receptor regulatory factor (RTE/RTH) (2); Phytohormone action > ethylene > perception and signal transduction > receptor regulatory factor (TRP1) (1); Phytohormone action > ethylene > perception and signal transduction > signal modulator (ARGOS) (2); Phytohormone action > ethylene > perception and signal transduction > signal transducer EIN2 kinase (CTR1) (2); Phytohormone action > ethylene > perception and signal transduction > signal transducer (EIN2) (3); Phytohormone action > ethylene > perception and signal transduction > EIN2-stabilizing factor (MHZ3) (2); Phytohormone action > ethylene > perception and signal transduction > signal transducer (EIN3/EIL) (18); Phytohormone action > ethylene > perception and signal transduction > EIN3-substrate-adaptor of SCF ubiquitin protein ligase complex (EBF) (8)
